A KEGG organism pathway
Organism: Bradyrhizobium commune (Prokaryotes > Bacteria > Alphaproteobacteria > Bradyrhizobium)
The steps and any description are KEGG's general ones. This genome's genes are matched to them by orthology.

[Reaction sequence 1 (genes listed for only part of it)]
Step 1: L-Tryptophan => L-Formylkynurenine. L-Tryptophan + Oxygen <=> L-Formylkynurenine (R00678, EC 1.13.11.11). Catalysed by tryptophan 2,3-dioxygenase: kynA (IC761_20460).
Step 2: L-Formylkynurenine => L-Kynurenine. L-Formylkynurenine + H2O <=> Formate + L-Kynurenine (R01959, EC 3.5.1.9). Catalysed by arylformamidase: IC761_20465, IC761_28675.
Step 3: L-Kynurenine => 3-Hydroxy-L-kynurenine. Reaction R01960. No gene is listed for this step.
Step 4: 3-Hydroxy-L-kynurenine => 3-Hydroxyanthranilate. 3-Hydroxy-L-kynurenine + H2O <=> 3-Hydroxyanthranilate + L-Alanine (R02668, EC 3.7.1.3). Catalysed by kynureninase: kynU (IC761_20455).
Step 5: 3-Hydroxyanthranilate => 2-Amino-3-carboxymuconate semialdehyde. Reaction R02665. No gene is listed for this step.
Step 6: 2-Amino-3-carboxymuconate semialdehyde => 2-Aminomuconate semialdehyde. 2-Amino-3-carboxymuconate semialdehyde <=> 2-Aminomuconate semialdehyde + CO2 (R04323, EC 4.1.1.45). Catalysed by aminocarboxymuconate-semialdehyde decarboxylase: IC761_06705.
Step 7: 2-Aminomuconate semialdehyde => 2-Aminomuconate. Reaction R03889. No gene is listed for this step.

[Further reactions]
- 5-Hydroxy-L-tryptophan => Serotonin. 5-Hydroxy-L-tryptophan <=> Serotonin + CO2 (R02701, EC 4.1.1.28). Catalysed by aromatic-L-amino-acid/L-tryptophan decarboxylase: IC761_12410.
- L-Tryptophan => Tryptamine. L-Tryptophan <=> Tryptamine + CO2 (R00685, EC 4.1.1.105, 4.1.1.28). Catalysed by aromatic-L-amino-acid/L-tryptophan decarboxylase: IC761_12410.
- 3-Hydroxyanthranilate => Cinnavalininate. 2 3-Hydroxyanthranilate + 4 Oxygen <=> Cinnavalininate + 2 Superoxide + 2 Hydrogen peroxide + 2 H+ (R02670, EC 1.11.1.21). Catalysed by catalase-peroxidase: katG (IC761_00265).
- Indole-3-acetaldehyde => Indole-3-acetate. Indole-3-acetaldehyde + NAD+ + H2O <=> Indole-3-acetate + NADH + H+ (R02678, EC 1.2.1.3). Catalysed by aldehyde dehydrogenase (NAD+): IC761_25245, IC761_32220, IC761_22250.
- (Indol-3-yl)acetamide => Indole-3-acetate. (Indol-3-yl)acetamide + H2O <=> Indole-3-acetate + Ammonia (R03096, EC 3.5.1.4, 3.5.1.-). Catalysed by amidase: IC761_29240, IC761_24820, IC761_33580, IC761_35150, IC761_02775, IC761_02975, IC761_08270, IC761_10800; indoleacetamide hydrolase: iaaH (IC761_32110).
- 3-Indoleacetonitrile => Indole-3-acetate. 3-Indoleacetonitrile + 2 H2O <=> Indole-3-acetate + Ammonia (R03093, EC 3.5.5.1). Catalysed by nitrilase: IC761_05495, IC761_15565.
- 3-Indoleacetonitrile => (Indol-3-yl)acetamide. (Indol-3-yl)acetamide <=> 3-Indoleacetonitrile + H2O (R04020, EC 4.2.1.84). Catalysed by nitrile hydratase subunit alpha: nthA (IC761_18360); nitrile hydratase subunit beta: nthB (IC761_18365).
- L-Formylkynurenine => Formylanthranilate. L-Formylkynurenine + H2O <=> Formylanthranilate + L-Alanine (R03936, EC 3.7.1.3). Catalysed by kynureninase: kynU.
- Formylanthranilate => Anthranilate. Formylanthranilate + H2O <=> Formate + Anthranilate (R00988, EC 3.5.1.9). Catalysed by arylformamidase: IC761_20465, IC761_28675.
- L-Kynurenine => Anthranilate. L-Kynurenine + H2O <=> Anthranilate + L-Alanine (R00987, EC 3.7.1.3). Catalysed by kynureninase: kynU.
- 3-Hydroxykynurenamine => 4,8-Dihydroxyquinoline. 3-Hydroxykynurenamine + Oxygen <=> 4,8-Dihydroxyquinoline + Ammonia + Hydrogen peroxide (R04907, EC 1.4.3.4). Catalysed by monoamine oxidase: IC761_01465.
- 2-Oxoadipate => Glutaryl-CoA. 2-Oxoadipate + CoA + NAD+ <=> Glutaryl-CoA + CO2 + NADH + H+ (R01933, EC 1.2.1.-). Catalysed by dihydrolipoyl dehydrogenase: IC761_01935, lpdA (IC761_17130); 2-oxoglutarate dehydrogenase E2 component (dihydrolipoamide succinyltransferase): odhB (IC761_01925).
- Glutaryl-CoA => Crotonoyl-CoA. Glutaryl-CoA + Electron-transferring flavoprotein <=> Crotonoyl-CoA + Reduced electron-transferring flavoprotein + CO2 (R02488, EC 1.3.8.6). Catalysed by glutaryl-CoA dehydrogenase: IC761_26175, IC761_09890, IC761_10030.
- Crotonoyl-CoA => (S)-3-Hydroxybutanoyl-CoA. (S)-3-Hydroxybutanoyl-CoA <=> Crotonoyl-CoA + H2O (R03026, EC 4.2.1.17). Catalysed by enoyl-CoA hydratase: IC761_24260; 3-hydroxyacyl-CoA dehydrogenase / enoyl-CoA hydratase / 3-hydroxybutyryl-CoA epimerase: IC761_27185, IC761_34140.
- (S)-3-Hydroxybutanoyl-CoA => Acetoacetyl-CoA. (S)-3-Hydroxybutanoyl-CoA + NAD+ <=> Acetoacetyl-CoA + NADH + H+ (R01975, EC 1.1.1.35). Catalysed by 3-hydroxyacyl-CoA dehydrogenase / enoyl-CoA hydratase / 3-hydroxybutyryl-CoA epimerase: IC761_27185, IC761_34140.
- Acetoacetyl-CoA => Acetyl-CoA. 2 Acetyl-CoA <=> CoA + Acetoacetyl-CoA (R00238, EC 2.3.1.9). Catalysed by acetyl-CoA C-acetyltransferase: IC761_24720, IC761_27190, IC761_31100, IC761_32815, IC761_34145, IC761_02845, IC761_05045, IC761_07215, IC761_10605, IC761_14830, IC761_21410, IC761_21540.
- 5-Hydroxy-N-formylkynurenine => 5-Hydroxykynurenine. 5-Hydroxy-N-formylkynurenine + H2O <=> 5-Hydroxykynurenine + Formate (R04911, EC 3.5.1.9). Catalysed by arylformamidase: IC761_20465, IC761_28675.
- 5-Hydroxykynurenine => 5-Hydroxykynurenamine. 5-Hydroxykynurenamine + CO2 <=> 5-Hydroxykynurenine (R04909, EC 4.1.1.28). Catalysed by aromatic-L-amino-acid/L-tryptophan decarboxylase: IC761_12410.
- 5-Hydroxykynurenamine => 4,6-Dihydroxyquinoline. 5-Hydroxykynurenamine + H2O + Oxygen <=> 4,6-Dihydroxyquinoline + Ammonia + Hydrogen peroxide + H2O (R04908, EC 1.4.3.4). Catalysed by monoamine oxidase: IC761_01465.
- Serotonin => 5-Hydroxyindoleacetaldehyde. Serotonin + H2O + Oxygen <=> 5-Hydroxyindoleacetaldehyde + Ammonia + Hydrogen peroxide (R02908, EC 1.4.3.4). Catalysed by monoamine oxidase: IC761_01465.
- 5-Hydroxyindoleacetaldehyde => 5-Hydroxyindoleacetate. 5-Hydroxyindoleacetaldehyde + NAD+ + H2O <=> 5-Hydroxyindoleacetate + H+ + NADH (R04903, EC 1.2.1.3). Catalysed by aldehyde dehydrogenase (NAD+): IC761_25245, IC761_32220, IC761_22250.
- Melatonin => 6-Hydroxymelatonin. Melatonin + [Reduced NADPH---hemoprotein reductase] + Oxygen <=> 6-Hydroxymelatonin + [Oxidized NADPH---hemoprotein reductase] + H2O (R03629, EC 1.14.14.1). Catalysed by cytochrome P450 / NADPH-cytochrome P450 reductase: IC761_24985.
- Tryptamine => Indole-3-acetaldehyde. Tryptamine + H2O + Oxygen <=> Indole-3-acetaldehyde + Ammonia + Hydrogen peroxide (R02173, EC 1.4.3.4). Catalysed by monoamine oxidase: IC761_01465.

[Compounds on the reference map, across all species]
Acetyl-CoA; L-Tryptophan; Anthranilate; 2-Oxoadipate; L-Kynurenine; Indolepyruvate; Acetoacetyl-CoA; Tryptamine; Indole; Glutaryl-CoA; 3-Hydroxyanthranilate; Indole-3-acetaldehyde; 5-Hydroxy-L-tryptophan; Serotonin; Crotonoyl-CoA; Indole-3-acetate; Indole-3-ethanol; N-Acetylserotonin; 7,8-Dihydroxykynurenate; (S)-3-Hydroxybutanoyl-CoA; 7,8-Dihydro-7,8-dihydroxykynurenate; 4-(2-Aminophenyl)-2,4-dioxobutanoate; Melatonin; 4-Hydroxy-2-quinolinecarboxylic acid; 2-Aminophenol; 2-Aminophenoxazin-3-one; N-Acetylisatin; 2-Aminomuconate; N-Acetylindoxyl; Xanthurenic acid; (Indol-3-yl)acetamide; L-Formylkynurenine; 2,3-Dihydroxyindole; Indole-3-acetaldehyde oxime; 3-Indoleacetonitrile; 3-Hydroxy-L-kynurenine; (Indol-3-yl)glycolaldehyde; gamma-Oxalocrotonate; 2-Formylaminobenzaldehyde; Quinolinate; 2-Aminomuconate semialdehyde; 2-Amino-3-carboxymuconate semialdehyde; 5-Hydroxyindoleacetaldehyde; 5-Hydroxyindoleacetate; 3-Hydroxykynurenamine; 4,8-Dihydroxyquinoline; 5-Hydroxykynurenamine; 4,6-Dihydroxyquinoline; Cinnavalininate; 5-(3'-Carboxy-3'-oxopropenyl)-4,6-dihydroxypicolinate; Formyl-N-acetyl-5-methoxykynurenamine; 6-Hydroxymelatonin; 3-Methylindolepyruvate; 4-(2-Amino-3-hydroxyphenyl)-2,4-dioxobutanoate; 5-Hydroxyindolepyruvate; Formyl-5-hydroxykynurenamine; 5-Hydroxy-N-formylkynurenine; 5-Hydroxykynurenine; 4-(2-Amino-5-hydroxyphenyl)-2,4-dioxobutanoate; Formylanthranilate; 5-(2'-Formylethyl)-4,6-dihydroxypicolinate; 5-(2'-Carboxyethyl)-4,6-dihydroxypicolinate; 5-(3'-Carboxy-3'-oxopropyl)-4,6-dihydroxypicolinate; Indoxyl; 5-Methoxytryptamine; 5-Methoxyindoleacetate; 6-Hydroxykynurenate; 8-Methoxykynurenate; 3-Methoxyanthranilate; 5-Hydroxyindoleacetylglycine; 3-Methyldioxyindole; 2-Formaminobenzoylacetate; Glucobrassicin; N-Methylserotonin; N-Methyltryptamine; Skatole; Picolinic acid; Indolylmethylthiohydroximate; Indolylmethyl-desulfoglucosinolate; S-(Indolylmethylthiohydroximoyl)-L-cysteine; N-Hydroxyl-tryptamine; (R)-(Indol-3-yl)lactate; 2-Oxoindole-3-acetate

The pathway described above: Tryptophan metabolism - Bradyrhizobium commune
KEGG pathway bcou00380
Class: Metabolism > Amino acid metabolism

[Related pathways]
- Glycolysis / Gluconeogenesis; Benzoate degradation; Phenylalanine, tyrosine and tryptophan biosynthesis; Aminobenzoate degradation; Nicotinate and nicotinamide metabolism
